# Protein export - Haloterrigena turkmenica
KEGG pathway htu03060
Organism: Haloterrigena turkmenica (Prokaryotes > Archaea > Methanobacteriota > Haloterrigena)
Derived from the reference map by orthology, which does not show that the pathway is active here.
Class: Genetic Information Processing > Folding, sorting and degradation

Genes:
- Htur_2241: preprotein translocase, SecY subunit [K03076]
- Htur_0744: SecD/SecF/SecDF export membrane protein [K03072]
- Htur_0745: SecD/SecF/SecDF export membrane protein [K03074]
- Htur_0260: GTP-binding signal recognition particle SRP54 G-domain protein [K03106; EC 3.6.5.4]
- ffs (Htur_R0023): SRP RNA; RNA component of signal recognitionparti cle [K01983]
- Htur_0239: signal recognition particle-docking protein FtsY [K03110]
- Htur_2642: protein translocase SEC61 complex, gamma subunit [K07342]
- Htur_1829: Ribonucleoprotein complex SRP, Srp19 component [K03105]
- Htur_3644: arsenite-activated ATPase ArsA [K01551; EC 7.3.2.7, 7.3.-.-]
- Htur_2621: arsenite-activated ATPase ArsA [K01551; EC 7.3.2.7, 7.3.-.-]
- Htur_2997: arsenite-activated ATPase ArsA [K01551; EC 7.3.2.7, 7.3.-.-]
- Htur_2436: twin-arginine translocation protein, TatA/E family subunit [K03116]
- Htur_0942: twin-arginine translocation protein, TatA/E family subunit [K03116]
- Htur_0167: Sec-independent periplasmic protein translocase [K03118]
- Htur_0168: Sec-independent periplasmic protein translocase [K03118]
- Htur_0003: Signal peptidase I-like protein [K13280; EC 3.4.21.89]
- Htur_3509: peptidase S26B, signal peptidase [K13280; EC 3.4.21.89]
